Organism: Dimorphilus gyrociliatus. Proteins placed by automatic annotation (unreviewed entries).

Other members. Genes: DGYR_LOCUS628 (A0A7I8V710), DGYR_LOCUS310 (A0A7I8V8L9), DGYR_LOCUS5474 (A0A7I8VKS8), DGYR_LOCUS6366 (A0A7I8VNM5), DGYR_LOCUS7799 (A0A7I8VTE1), DGYR_LOCUS9697 (A0A7I8VZM0), DGYR_LOCUS11204 (A0A7I8W8C8)

Pathway: glycosylphosphatidylinositol-anchor biosynthesis (glycolipid biosynthesis) in Dimorphilus gyrociliatus.
